A KEGG organism pathway
Organism: Sulfurimonas lithotrophica (Prokaryotes > Bacteria > Campylobacterota > Sulfurimonas)
The steps and any description are KEGG's general ones. This genome's genes are matched to them by orthology.

[Reactions]
  Malonyl-CoA + Acyl-carrier protein => Malonyl-[acyl-carrier protein]. Malonyl-CoA + Acyl-carrier protein <=> CoA + Malonyl-[acyl-carrier protein] (R01626, EC 2.3.1.39). Catalysed by [acyl-carrier-protein] S-malonyltransferase: fabD (FJR48_04410).
  Apo-[acyl-carrier protein] => Acyl-carrier protein. CoA + Apo-[acyl-carrier protein] <=> Adenosine 3',5'-bisphosphate + Acyl-carrier protein (R01625, EC 2.7.8.7). Catalysed by holo-[acyl-carrier protein] synthase: FJR48_07610.

[Other genes on the map]
  acpP (FJR48_08720): acyl carrier protein [K02078]
  FJR48_10820: acyl carrier protein [K02078]
  FJR48_10860: acyl carrier protein [K02078]
  FJR48_10890: acyl carrier protein [K02078]

Name of this pathway: Mycolic acid biosynthesis - Sulfurimonas lithotrophica
KEGG pathway sulg00074
Class: Metabolism > Lipid metabolism
